Organism: Mucilaginibacter aquatilis. Proteins placed by automatic annotation (unreviewed entries).

Sub-pathway: protoheme from protoporphyrin-IX
Step 1 of 1: protoporphyrin ferrochelatase (EC 4.98.1.1); coproporphyrin ferrochelatase (EC 4.99.1.9). Genes: hemH (GO816_13810, A0A6I4IF44)
  heme b + 2 H(+) = protoporphyrin IX + Fe(2+) [RHEA:22584]
  Fe-coproporphyrin III + 2 H(+) = coproporphyrin III + Fe(2+) [RHEA:49572]

Pathway: protoheme biosynthesis (porphyrin-containing compound metabolism) in Mucilaginibacter aquatilis.
